Organism: Marinobacter excellens LAMA 842. Proteins placed by automatic annotation (unreviewed entries).

Sub-pathway: GDP-alpha-D-mannose from alpha-D-mannose 1-phosphate (GTP route)
Step 1 of 1: mannose-1-phosphate guanylyltransferase (EC 2.7.7.13); mannose-6-phosphate isomerase (EC 5.3.1.8). Genes: J122_2369 (A0A137SAH0)
  alpha-D-mannose 1-phosphate + GTP + H(+) = GDP-alpha-D-mannose + diphosphate [RHEA:15229]
  D-mannose 6-phosphate = D-fructose 6-phosphate [RHEA:12356]

Pathway: GDP-alpha-D-mannose biosynthesis (nucleotide-sugar biosynthesis) in Marinobacter excellens LAMA 842.
